Glycolysis in Hoylesella loescheii DSM 19665 = JCM 12249 = ATCC 15930

Class: Carbohydrate degradation. Proteins placed by automatic annotation (unreviewed entries).

Sub-pathway: D-glyceraldehyde 3-phosphate and glycerone phosphate from D-glucose
Step 2 of 4: glucose-6-phosphate isomerase (EC 5.3.1.9). Genes: pgi (HMPREF1991_00903, A0A069QJC1)
  alpha-D-glucose 6-phosphate = beta-D-fructose 6-phosphate [RHEA:11816]
Step 3 of 4: diphosphate--fructose-6-phosphate 1-phosphotransferase (EC 2.7.1.90). Genes: pfp (HMPREF1991_00120, A0A069QLM1)
  beta-D-fructose 6-phosphate + diphosphate = beta-D-fructose 1,6-bisphosphate + phosphate + H(+) [RHEA:13613]
Step 3 of 4: 6-phosphofructokinase (EC 2.7.1.11). Genes: pfkA (HMPREF1991_00092, A0A069QV48)
  beta-D-fructose 6-phosphate + ATP = beta-D-fructose 1,6-bisphosphate + ADP + H(+) [RHEA:16109]

Sub-pathway: D-glyceraldehyde 3-phosphate from glycerone phosphate
Step 1 of 1: triose-phosphate isomerase (EC 5.3.1.1). Genes: tpiA (HMPREF1991_01876, A0A069QH51)
  D-glyceraldehyde 3-phosphate = dihydroxyacetone phosphate [RHEA:18585]

Sub-pathway: pyruvate from D-glyceraldehyde 3-phosphate
Step 2 of 5: phosphoglycerate kinase (EC 2.7.2.3). Genes: pgk (HMPREF1991_00890, A0A069QLV5)
  (2R)-3-phosphoglycerate + ATP = (2R)-3-phospho-glyceroyl phosphate + ADP [RHEA:14801]
Step 3 of 5: phosphoglycerate mutase (2,3-diphosphoglycerate-dependent) (EC 5.4.2.11); phosphoglycerate mutase (2,3-diphosphoglycerate-independent) (EC 5.4.2.12). Genes: gpmA (HMPREF1991_02896, A0A069QDU4)
  (2R)-2-phosphoglycerate = (2R)-3-phosphoglycerate [RHEA:15901]
Step 4 of 5: phosphopyruvate hydratase (EC 4.2.1.11). Genes: eno (HMPREF1991_01341, A0A069QIF9)
  (2R)-2-phosphoglycerate = phosphoenolpyruvate + H2O [RHEA:10164]
Step 5 of 5: pyruvate kinase (EC 2.7.1.40). Genes: HMPREF1991_00893 (A0A069QK11)
  pyruvate + ATP = phosphoenolpyruvate + ADP + H(+) [RHEA:18157]
